One subsystem of EMBL GEMs Nocardia niigatensis NBRC 100131, a genome-scale metabolic model of Nocardia niigatensis NBRC 100131: 18 reactions and 22 genes.
The model file names no subsystems; reactions are grouped by the subsystem or pathway that their identifiers have in BiGG, VMH, KEGG or MetaCyc, so a group may be only a fragment of its pathway.

1. 3-deoxy-D-arabino-heptulosonate 7-phosphate synthetase, EC 2.5.1.54
   D-Erythrose 4-phosphate + H2O + Phosphoenolpyruvate => 2-Dehydro-3-deoxy-D-arabino-heptonate 7-phosphate + Phosphate  (cytosol)
   Genes: WP_040855001.1 or WP_040856709.1

2. 3-dehydroquinate synthase, EC 4.2.3.4
   2-Dehydro-3-deoxy-D-arabino-heptonate 7-phosphate => 3-Dehydroquinate + Phosphate  (cytosol)
   Genes: WP_040858583.1 or WP_051153430.1

3. 3-dehydroquinate dehydratase, irreversible, EC 4.2.1.10
   3-Dehydroquinate => 3-Dehydroshikimate + H2O  (cytosol)
   Genes: WP_040862406.1

4. Shikimate dehydrogenase, EC 1.1.1.282
   3-Dehydroshikimate + H+ + NADPH <=> NADP+ + Shikimate  (cytosol)
   Genes: WP_040858586.1

5. Shikimate kinase, EC 2.7.1.71
   ATP + Shikimate => ADP + H+ + Shikimate 5-phosphate  (cytosol)
   Genes: WP_085996733.1

6. 3-phosphoshikimate 1-carboxyvinyltransferase, EC 2.5.1.19
   Phosphoenolpyruvate + Shikimate 5-phosphate <=> 5-O-(1-Carboxyvinyl)-3-phosphoshikimate + Phosphate  (cytosol)
   Genes: WP_040860898.1

7. Chorismate synthase, EC 4.2.3.5
   5-O-(1-Carboxyvinyl)-3-phosphoshikimate => Chorismate + Phosphate  (cytosol)
   Genes: WP_083868912.1

8. Anthranilate synthase, EC 4.1.3.27
   Chorismate + L-Glutamine => Anthranilate + L-Glutamate + H+ + Pyruvate  (cytosol)
   Genes: WP_083868682.1 or WP_083868920.1

9. Anthranilate phosphoribosyltransferase, EC 2.4.2.18
   Anthranilate + 5-Phospho-alpha-D-ribose 1-diphosphate => Diphosphate + N-(5-Phospho-D-ribosyl)anthranilate  (cytosol)
   Genes: WP_040856547.1

10. Phosphoribosylanthranilate isomerase (irreversible), EC 5.3.1.24
   N-(5-Phospho-D-ribosyl)anthranilate => 1-(2-Carboxyphenylamino)-1-deoxy-D-ribulose 5-phosphate  (cytosol)
   Genes: WP_040856545.1 or WP_040856830.1

11. Indole-3-glycerol-phosphate synthase, EC 4.1.1.48
   1-(2-Carboxyphenylamino)-1-deoxy-D-ribulose 5-phosphate + H+ => C'-(3-Indolyl)-glycerol 3-phosphate + CO2 + H2O  (cytosol)
   Genes: WP_040856843.1

12. Tryptophan synthase (indoleglycerol phosphate), EC 4.2.1.20
   C'-(3-Indolyl)-glycerol 3-phosphate + L-Serine => Glyceraldehyde 3-phosphate + H2O + L-Tryptophan  (cytosol)
   Genes: WP_040856844.1 and WP_051151750.1

13. Tryptophan synthase (indoleglycerol phosphate), EC 4.2.1.20
   C'-(3-Indolyl)-glycerol 3-phosphate => Glyceraldehyde 3-phosphate + Indole  (cytosol)
   Genes: WP_040856844.1 and WP_051151750.1

14. Tryptophan synthase (indole), EC 4.2.1.20
   Indole + L-Serine => H2O + L-Tryptophan  (cytosol)
   Genes: WP_040860481.1 or (WP_040856844.1 and WP_051151750.1)

15. Phenylalanine transaminase, EC 2.6.1.9
   2-Oxoglutarate + L-Phenylalanine <=> L-Glutamate + Phenylpyruvate  (cytosol)
   Genes: WP_083869309.1

16. Chorismate mutase, EC 5.4.99.5
   Chorismate => Prephenate  (cytosol)
   Genes: WP_083868948.1

17. Prephenate dehydrogenase, EC 1.3.1.12
   NAD+ + Prephenate => 3-(4-Hydroxyphenyl)pyruvate + CO2 + NADH  (cytosol)
   Genes: WP_040853761.1

18. Prephenate dehydratase, EC 4.2.1.91
   H+ + Prephenate => CO2 + H2O + Phenylpyruvate  (cytosol)
   Genes: WP_040853546.1

Subsystem: Tyrosine, Tryptophan, and Phenylalanine Metabolism